Organism: Fusarium albosuccineum. Proteins placed by automatic annotation (unreviewed entries).

Sub-pathway: (S)-dihydroorotate from bicarbonate
Step 2 of 3: aspartate carbamoyltransferase (EC 2.1.3.2); carbamoyl-phosphate synthase (glutamine-hydrolyzing) (EC 6.3.5.5); carbamoyl-phosphate synthase (ammonia) (EC 6.3.4.16); glutaminase (EC 3.5.1.2). Genes: FALBO_5232 (A0A8H4LFL8)
  carbamoyl phosphate + L-aspartate = N-carbamoyl-L-aspartate + phosphate + H(+) [RHEA:20013]
  hydrogencarbonate + L-glutamine + 2 ATP + H2O = carbamoyl phosphate + L-glutamate + 2 ADP + phosphate + 2 H(+) [RHEA:18633]
  hydrogencarbonate + NH4(+) + 2 ATP = carbamoyl phosphate + 2 ADP + phosphate + 2 H(+) [RHEA:18029]
  L-glutamine + H2O = L-glutamate + NH4(+) [RHEA:15889]

Sub-pathway: UMP from orotate
Step 1 of 2: orotate phosphoribosyltransferase (EC 2.4.2.10). Genes: FALBO_12749 (A0A8H4P8U7)
  orotidine 5'-phosphate + diphosphate = orotate + 5-phospho-alpha-D-ribose 1-diphosphate [RHEA:10380]

Not placed at a step:
Other members. Genes: FALBO_14124 (A0A8H4L0R2), FALBO_1337 (A0A8H4LM35)

Pathway: UMP biosynthesis via de novo pathway (pyrimidine metabolism) in Fusarium albosuccineum.
